Organism: Carica papaya
Source: MapMan bin assignment (PLAZA 5.0)

Genes assigned to this bin (2):
- Cpa.g.sc151.34
- Cpa.g.sc27.118

MapMan bin: Cellular respiration > tricarboxylic acid cycle > fumarase
Identifier: 2.3.7
Parent bin: Cellular respiration > tricarboxylic acid cycle
